MapMan bin: Cellular respiration > glycolysis
Species: Oryza sativa ssp. indica
Database: MapMan bin assignment (PLAZA 5.0)
Identifier: 2.1
Parent bin: Cellular respiration
Child terms with annotated genes: Cellular respiration > glycolysis > cytosolic glycolysis (26); Cellular respiration > glycolysis > methylglyoxal degradation (7)

Cellular respiration > glycolysis > cytosolic glycolysis (26):
OsR498G0613141000.01, OsR498G0816174900.01, OsR498G0511212100.01, OsR498G0100655600.01, OsR498G0102309700.01, OsR498G0305856200.01, OsR498G0611488200.01, OsR498G0815849900.01, OsR498G0611637600.01, OsR498G0203048100.01, OsR498G0509918900.01, OsR498G0204250900.01, OsR498G0409491600.01, OsR498G0917014900.01, OsR498G0204647600.01, OsR498G0612293700.01, OsR498G0509713700.01, OsR498G0510801700.01, OsR498G0611995400.01, OsR498G1018229200.01, OsR498G0408792900.01, OsR498G0815090000.01, OsR498G0612917100.01, OsR498G0100312900.01, OsR498G0102538200.01,
OsR498G0100173200.01

Cellular respiration > glycolysis > methylglyoxal degradation (7):
OsR498G0917800800.01 OsR498G0510361400.01 OsR498G0305886000.01 OsR498G0815347200.01 OsR498G0203417000.01 OsR498G0510083800.01 OsR498G0409466600.01
